Cellular respiration > oxidative phosphorylation > NADH dehydrogenase complex > non-core modules > carbonic anhydrase module > component CAL
Marchantia polymorpha, MapMan bin assignment (MapMan store resource 538)

Identifier: 2.4.1.4.10.2
Parent bin: Cellular respiration > oxidative phosphorylation > NADH dehydrogenase complex > non-core modules > carbonic anhydrase module

Genes assigned to this bin (2):
- mapoly0005s0235
- mapoly0036s0116
